Metabolic network seed_Seed122586_1 of Neisseria meningitidis serogroup B (strain ATCC BAA-335 / MC58): one group of reactions.

- N-(5-Phospho-beta-D-ribosyl)anthranilate ketol-isomerase (rxn02508): 1-(2-carboxyphenylamino)-1-deoxy-D-ribulose 5-phosphate <=> N-(5-phospho-beta-D-ribosyl)anthranilate [cytoplasm]. Genes: peg.664
- N-(5'-Phospho-D-ribosylformimino)-5-amino-1- (5''-phospho-D-ribosyl)-4-imidazolecarboxamide ketol-isomerase (rxn03175): 1-(5-phospho-beta-D-ribosyl)-5-[(5-phospho-beta-D-ribosylamino)methylideneamino]imidazole-4-carboxamide <=> 5-[(5-phospho-1-deoxy-D-ribulos-1-ylimino)methylamino]-1-(5-phospho-beta-D-ribosyl)imidazole-4-carboxamide [cytoplasm]. Genes: peg.606
- R03966 (rxn02788): (2E,4Z)-2-hydroxyhexa-2,4-dienedioate <=> 4-oxalocrotonate [cytoplasm]. Genes: peg.1417
- D-glycero-beta-D-manno-heptose-7-phosphate aldose-ketose-isomerase (rxn03917): D-glycero-beta-D-manno-heptose 7-phosphate <=> D-sedoheptulose 7-phosphate [cytoplasm]. Genes: peg.2012
- D-ribose-5-phosphate aldose-ketose-isomerase (rxn00777): alpha-D-ribofuranose 5-phosphate <=> D-ribulose 5-phosphate + 2 H(+) [cytoplasm]. Genes: peg.1453
- alpha-D-Glucose 6-phosphate ketol-isomerase (rxn01977): beta-D-glucose 6-phosphate <=> D-glucose 6-phosphate [cytoplasm]. Genes: peg.317 or peg.1336
- beta-D-Glucose 6-phosphate ketol-isomerase (rxn02380): beta-D-glucose 6-phosphate <=> beta-D-fructose 6-phosphate [cytoplasm]. Genes: peg.317 or peg.1336
- D-glucose-6-phosphate aldose-ketose-isomerase (rxn00558): beta-D-fructose 6-phosphate <=> D-glucose 6-phosphate [cytoplasm]. Genes: peg.317 or peg.1336
- D-arabinose-5-phosphate aldose-ketose-isomerase (rxn01117): D-arabinose 5-phosphate <=> D-ribulose 5-phosphate [cytoplasm]. Genes: peg.335
- D-glyceraldehyde-3-phosphate aldose-ketose-isomerase (rxn00747): D-glyceraldehyde 3-phosphate <=> dihydroxyacetone phosphate [cytoplasm]. Genes: peg.1817

Group: Isomerases: intramolecular oxidoreductases (EC 5.3)
